One subsystem of EMBL GEMs Desulfacinum hydrothermale DSM 13146, a genome-scale metabolic model of Desulfacinum hydrothermale DSM 13146: 22 reactions and 29 genes.
The model file names no subsystems; reactions are grouped by the subsystem or pathway that their identifiers have in BiGG, VMH, KEGG or MetaCyc, so a group may be only a fragment of its pathway.

1. Enolase, EC 4.2.1.11
   D-Glycerate 2-phosphate ⇌ H2O + Phosphoenolpyruvate  (cytosol)
   Genes: WP_084055521.1

2. Pyruvate kinase, EC 2.7.1.40
   ADP + H+ + Phosphoenolpyruvate → ATP + Pyruvate  (cytosol)
   Genes: WP_084058969.1

3. Phosphoenolpyruvate synthase, EC 2.7.9.2
   ATP + H2O + Pyruvate → AMP + 2 H+ + Phosphoenolpyruvate + Phosphate  (cytosol)
   Genes: WP_084055581.1 or WP_084055857.1 or WP_084058059.1

4. Glucose 6 phosphate isomerase, EC 5.3.1.9
   Beta D glucose 6 phosphate ⇌ D-Fructose 6-phosphate  (cytosol)
   Genes: WP_084055513.1

5. Fructose 6-phosphate aldolase, EC 4.1.2
   D-Fructose 6-phosphate ⇌ Dihydroxyacetone + Glyceraldehyde 3-phosphate  (cytosol)

6. Fructose-bisphosphate aldolase, EC 4.1.2.13
   D-Fructose 1,6-bisphosphate ⇌ Dihydroxyacetone phosphate + Glyceraldehyde 3-phosphate  (cytosol)
   Genes: WP_084055816.1 or WP_084057834.1

7. Triose-phosphate isomerase, EC 5.3.1.1
   Dihydroxyacetone phosphate ⇌ Glyceraldehyde 3-phosphate  (cytosol)
   Genes: WP_084058631.1 or WP_084058632.1

8. Glyceraldehyde-3-phosphate dehydrogenase, EC 1.2.1.59
   Glyceraldehyde 3-phosphate + NAD+ + Phosphate ⇌ 3-Phospho-D-glyceroyl phosphate + H+ + NADH  (cytosol)
   Genes: WP_084058645.1

9. Glyceraldehyde-3-phosphate dehydrogenase (NAD(P)+) (phosphorylating), EC 1.2.1.59
   3-Phospho-D-glyceroyl phosphate + H+ + NADPH → Glyceraldehyde 3-phosphate + NADP+ + Phosphate  (cytosol)
   Genes: WP_084058645.1

10. Phosphoglycerate kinase, EC 2.7.2.3
   3-Phospho-D-glycerate + ATP ⇌ 3-Phospho-D-glyceroyl phosphate + ADP  (cytosol)
   Genes: WP_084058631.1

11. Phosphofructokinase, EC 2.7.1.11
   ATP + D-Fructose 6-phosphate → ADP + D-Fructose 1,6-bisphosphate + H+  (cytosol)
   Genes: WP_084055964.1 or WP_084056468.1

12. Fructose-bisphosphatase, EC 3.1.3.11
   D-Fructose 1,6-bisphosphate + H2O → D-Fructose 6-phosphate + Phosphate  (cytosol)
   Genes: WP_084057693.1 or WP_084058115.1

13. Glucose-6-phosphate isomerase, EC 5.3.1.9
   D-Glucose 6-phosphate ⇌ D-Fructose 6-phosphate  (cytosol)
   Genes: WP_084055513.1

14. Glycine-cleavage complex, EC 1.8.1.4
   NAD+ + Dihydrolipolprotein → H+ + NADH + Lipoylprotein  (cytosol)
   Genes: WP_084058034.1 or WP_084058996.1 or (WP_084058996.1 and WP_084058999.1 and WP_084059000.1 and WP_084059001.1)

15. Hexokinase (D-glucose:ATP), EC 2.7.1.2
   ATP + D-Glucose → ADP + D-Glucose 6-phosphate + H+  (cytosol)
   Genes: WP_084057691.1

16. PEPCK re, EC 4.1.1.32
   GTP + Oxaloacetate → CO2 + GDP + Phosphoenolpyruvate  (cytosol)
   Genes: WP_084055785.1

17. Phosphoglycerate mutase, EC 5.4.2.12
   D-Glycerate 2-phosphate ⇌ 3-Phospho-D-glycerate  (cytosol)
   Genes: WP_084057563.1 or WP_084057641.1

18. 1,4-alpha-glucan branching enzyme (glycogen -> bglycogen), EC 2.4.1.18
   Glycogen → Branching glycogen  (cytosol)
   Genes: WP_084057809.1

19. Glycogen debranching enzyme (bglycogen -> glycogen), EC 2.4.1.18
   Branching glycogen → Glycogen  (cytosol)

20. Glycogen phosphorylase
   Glycogen + Phosphate → D-Glucose 1-phosphate  (cytosol)
   Genes: WP_084056416.1 or WP_084057809.1

21. Glucose-1-phosphate adenylyltransferase, EC 2.7.7.27
   ATP + D-Glucose 1-phosphate + H+ → ADPglucose + Diphosphate  (cytosol)
   Genes: WP_084055549.1

22. Glycogen synthase (ADPGlc), EC 2.4.1.21
   ADPglucose → ADP + Glycogen + H+  (cytosol)
   Genes: WP_084056954.1 or WP_084058652.1

Subsystem: Glycolysis / Gluconeogenesis